CTP biosynthesis via de novo pathway in Mycobacterium simulans

Class: Pyrimidine metabolism. Proteins placed by automatic annotation (unreviewed entries).

Sub-pathway: UDP from UMP (UMPK route)
Step 1 of 1: UMP kinase (EC 2.7.4.22). Genes: pyrH (MSIMFB_01892, A0A7Z7N962)
  UMP + ATP = UDP + ADP [RHEA:24400]

Sub-pathway: CTP from UDP
Step 2 of 2: CTP synthase (glutamine hydrolyzing) (EC 6.3.4.2). Genes: pyrG (MSIMFB_02641, A0A7Z7IKC7)
  UTP + L-glutamine + ATP + H2O = CTP + L-glutamate + ADP + phosphate + 2 H(+) [RHEA:26426]
  L-glutamine + H2O = L-glutamate + NH4(+) [RHEA:15889]
  UTP + NH4(+) + ATP = CTP + ADP + phosphate + 2 H(+) [RHEA:16597]
